Organism: Spirosoma sordidisoli. Proteins placed by automatic annotation (unreviewed entries).

Member: molybdopterin adenylyltransferase (EC 2.7.7.75). Genes: EQG79_24135 (A0A4Q2UEV2)
  molybdopterin + ATP + H(+) = adenylyl-molybdopterin + diphosphate [RHEA:31331]
Member: molybdopterin molybdotransferase (EC 2.10.1.1). Genes: EQG79_01860 (A0A4Q2UPS9)
  adenylyl-molybdopterin + molybdate = Mo-molybdopterin + AMP + H(+) [RHEA:35047]
Member: GTP 3',8-cyclase (EC 4.1.99.22). Genes: moaA (EQG79_06685, A0A4Q2UXM0)
  GTP + AH2 + S-adenosyl-L-methionine = (8S)-3',8-cyclo-7,8-dihydroguanosine 5'-triphosphate + 5'-deoxyadenosine + L-methionine + A + H(+) [RHEA:49576]
Other members. Genes: moaD (EQG79_21305, A0A4Q2UG63), moaC (EQG79_01855, A0A4Q2USQ3)

Pathway: molybdopterin biosynthesis (cofactor biosynthesis) in Spirosoma sordidisoli.
